Organism: Thalassospira alkalitolerans. Proteins placed by automatic annotation (unreviewed entries).

Member: apolipoprotein N-acyltransferase (EC 2.3.1.269). Genes: lnt (TALK_01820, A0A1Y2LJ27)
  N-terminal S-1,2-diacyl-sn-glyceryl-L-cysteinyl-[lipoprotein] + a glycerophospholipid = N-acyl-S-1,2-diacyl-sn-glyceryl-L-cysteinyl-[lipoprotein] + a 2-acyl-sn-glycero-3-phospholipid + H(+) [RHEA:48228]

Pathway: lipoprotein biosynthesis (N-acyl transfer) (protein modification) in Thalassospira alkalitolerans.
